5-phospho-alpha-D-ribose 1-diphosphate biosynthesis in Desulfitobacterium hafniense DCB-2

Class: Metabolic intermediate biosynthesis. Proteins placed by automatic annotation (unreviewed entries).

Sub-pathway: 5-phospho-alpha-D-ribose 1-diphosphate from D-ribose 5-phosphate (route I)
Step 1 of 1: ribose-phosphate diphosphokinase (EC 2.7.6.1). Genes: prs (Dhaf_0092, B8FY56)
  D-ribose 5-phosphate + ATP = 5-phospho-alpha-D-ribose 1-diphosphate + AMP + H(+) [RHEA:15609]
